KBase model GCF_000264495.1: Cysteine and methionine metabolism
Organism: Thermogladius calderae 1633
14 reactions and 11 genes.
The model file names no subsystems; reactions are grouped by the subsystem or pathway that their identifiers have in BiGG, VMH, KEGG or MetaCyc, so a group may be only a fragment of its pathway.

- H2S + O-Acetyl-L-serine → Acetate + L-Cysteine in the cytosol. O3-acetyl-L-serine:hydrogen-sulfide 2-amino-2-carboxyethyltransferase (EC 2.5.1.47, 2.5.1.65), encoded by TCELL_RS00905 and TCELL_RS03430.
- L-Cysteine + O-Acetyl-L-homoserine ⇌ Acetate + H+ + Cystathionine in the cytosol. O-Acetyl-L-homoserine succinate-lyase (adding cysteine) (EC 2.5.1.48), encoded by TCELL_RS04065.
- H2O + S-Adenosyl-homocysteine ⇌ Homocysteine + Adenosine in the cytosol. S-Adenosyl-L-homocysteine hydrolase (EC 3.3.1.1), encoded by ahcY.
- Homocysteine + 5-Methyltetrahydropteroyltri-L-glutamate ⇌ L-Methionine + Tetrahydropteroyltri-L-glutamate in the cytosol. 5-Methyltetrahydropteroyltri-L-glutamate:L-homocysteine S-methyltransferase (EC 2.1.1.14), encoded by TCELL_RS03630.
- H2O + ATP + L-Methionine → Phosphate + PPi + S-Adenosyl-L-methionine + H+ in the cytosol. ATP:L-methionine S-adenosyltransferase (EC 2.5.1.6), encoded by TCELL_RS00115.
- S-Adenosyl-L-methionine + H+ → CO2 + S-Adenosylmethioninamine in the cytosol. S-adenosyl-L-methionine carboxy-lyase [(5-deoxy-5-adenosyl)(3-aminopropyl)methylsulfonium-forming] (EC 4.1.1.50), encoded by speD.
- Putrescine + S-Adenosylmethioninamine → H+ + 5-Methylthioadenosine + Spermidine in the cytosol. S-Adenosylmethioninamine:putrescine 3-aminopropyltransferase (EC 2.5.1.16), encoded by TCELL_RS04810.
- Phosphate + 5-Methylthioadenosine ⇌ Adenine + methylthioribose-1-phosphate in the cytosol. S-methyl-5'-thioadenosine:phosphate S-methyl-5-thio-alpha-D-ribosyl-transferase (EC 2.4.2.28), encoded by TCELL_RS02530.
- methylthioribose-1-phosphate ⇌ methylthioribulose-1-phosphate in the cytosol. 5-Methylthio-5-deoxy-D-ribose-1-phosphate ketol-isomerase (EC 5.3.1.23), encoded by mtnA.
- Homocysteine + 5-Methyltetrahydrofolate ⇌ L-Methionine + Tetrahydrofolate in the cytosol. 5-Methyltetrahydrofolate:L-homocysteine S-methyltransferase (EC 2.1.1.13), encoded by TCELL_RS03635.
- NH3 + Pyruvate + H+ + H2S → H2O + L-Cysteine in the cytosol. L-Cysteine hydrogen-sulfide-lyase (deaminating; pyruvate-forming) (EC 4.1.99.1, 4.4.1.1, 4.4.1.28), no gene assigned.
- Succinyl-CoA + L-Homoserine → CoA + O-Succinyl-L-homoserine in the cytosol. Succinyl-CoA:L-homoserine O-succinyltransferase (EC 2.3.1.46), no gene assigned.
- H2O + O-Succinyl-L-homoserine → NH3 + Succinate + H+ + 2-Oxobutyrate in the cytosol. O-Succinyl-L-homoserine succinate-lyase (deaminating; 2-oxobutanoate-forming) (EC 2.5.1.48, 4.3.1.-), encoded by TCELL_RS04065.
- H2S + O-Succinyl-L-homoserine → Succinate + Homocysteine in the cytosol. O4-succinyl-L-homoserine:hydrogen sulfide S-(3-amino-3-carboxypropyl)transferase (EC 2.5.1.-, 2.5.1.48), no gene assigned.